Upstream protein: Arrb1
Organism: Mus musculus (translated from human by orthology)
Modification: phosphorylation
Evidence: text mining, prediction, high-throughput screens or automatic expansion of pathway diagrams; not curated as such by hand; the effect may be indirect

Proteins and sites reported downstream:
- Rela: Ser534 [REACH; PMID 34380537]; Ser538 [REACH; PMID 34380537]